A KEGG organism pathway
Organism: Pyrococcus kukulkanii (Prokaryotes > Archaea > Methanobacteriota > Pyrococcus)
Projected from a reference pathway through KEGG orthologs, so not all of it need apply to this organism.
Only part of this genome's gene assignments is listed here.

## Interactions and regulation (reference wiring, genes placed by orthology)
- TQ32_02370 [moaD] activates TQ32_00330 [MOCS2B].

## Genes
- TQ32_07805: hypothetical protein [K03151; EC 2.8.1.4]
- TQ32_10155: thiamine biosynthesis protein ThiI [K03151; EC 2.8.1.4]
- TQ32_04335: thiamine biosynthesis protein ThiS [K03154]
- TQ32_00330: molybdenum cofactor biosynthesis protein MoaE [K03635; EC 2.8.1.12]
- TQ32_02370: molybdopterin converting factor [K03636]
- TQ32_07685: molybdenum cofactor biosynthesis protein MoaC [K03637; EC 4.6.1.17]
- TQ32_00240: molybdenum cofactor biosynthesis protein MoeA [K03639; EC 4.1.99.22]

Name of this pathway: Sulfur relay system - Pyrococcus kukulkanii
KEGG pathway pyc04122
Class: Genetic Information Processing > Folding, sorting and degradation
